Lanosterol biosynthesis in Peucedramus taeniatus

Class: Terpene metabolism. Proteins placed by automatic annotation (unreviewed entries).

Sub-pathway: lanosterol from farnesyl diphosphate
Step 1 of 3: squalene synthase (EC 2.5.1.21). Genes: Fdft1 (PEUTAE_R01674, A0A852F929)
  2 (2E,6E)-farnesyl diphosphate + NADH + H(+) = squalene + 2 diphosphate + NAD(+) [RHEA:32299]
  2 (2E,6E)-farnesyl diphosphate + NADPH + H(+) = squalene + 2 diphosphate + NADP(+) [RHEA:32295]
  presqualene diphosphate + NADH + H(+) = squalene + diphosphate + NAD(+) [RHEA:22228]
  presqualene diphosphate + NADPH + H(+) = squalene + diphosphate + NADP(+) [RHEA:22232]
  2 (2E,6E)-farnesyl diphosphate = presqualene diphosphate + diphosphate [RHEA:22672]
Step 2 of 3: squalene monooxygenase (EC 1.14.14.17). Genes: Sqle (PEUTAE_R11483, A0A852EZD6)
  squalene + reduced [NADPH--hemoprotein reductase] + O2 = (S)-2,3-epoxysqualene + oxidized [NADPH--hemoprotein reductase] + H2O + H(+) [RHEA:25282]
